IGF2BP3
Organism: Homo sapiens
Evidence: text mining, prediction, high-throughput screens or automatic expansion of pathway diagrams; not curated as such by hand
Identifier: O00425
Protein name: Insulin-like growth factor 2 mRNA-binding protein 3

Text-mined or predicted regulation:
1. Transcription factors without a cited paper, each regulates transcription of IGF2BP3: ARID2, ARID3A, ATF2, ATF3, BCL11A, BCL6, BHLHE40, CEBPD, CREB1, CREB3L1, CREM, CXXC4, E2F7, EHF, ELF1, ETV4, FOXK2, FOXM1, GATA6, GTF2B, HMBOX1, HNF4G, IRF1, KLF3, KLF5, KLF6, KLF9, KMT2A, LHX2, MAFF, MAFK, MAX, MAZ, MEF2A, MXI1, MYBL2, MYC, MYCN, MYNN, NFE2L2, NFIC, NFKB1, NFYA, NFYB, NR1H2, NR2F2, NR3C1, NR4A1, OTX2, PAX5, PAX6, PBX3, PCGF2, POU2F1, PPARG, PROX1, REST, RFX5, RUNX3, RXRA, SMAD1, SMAD5, SOX13, SOX9, SP1, SP4, SPIB, SRF, STAT2, TBP, TCF12, TCF3, TCF4, TCF7, TCF7L2, TEAD4, TFAP4, TFDP1, TWIST1, USF1, YY1, ZBED1, ZBTB33, ZBTB7A, ZHX1, ZNF175, ZNF207, ZNF318 [ReMap, DoRothEA confidence D]; CEBPA, CTCF, E2F4, EPAS1, ESR1, FOS, FOXA1, FOXP1, GATA2, GATA3, MITF, STAT1, TFAP2C [PAZAR, DoRothEA confidence D]; EGR1, ETS1, HNF4A [PAZAR, ReMap, DoRothEA confidence B]; JUN, NANOG, POU5F1, ZNF384 [HOCOMOCO, ReMap, DoRothEA confidence C]; JUND [HOCOMOCO, JASPAR, ReMap, DoRothEA confidence C]; ZNF263 [ENCODE-proximal, JASPAR, PAZAR, DoRothEA confidence C]